Organism: Bucco capensis. Proteins placed by automatic annotation (unreviewed entries).

Other members. Genes: Papss2 (BUCCAP_R10050, A0A7K9H7E4), Papss1 (BUCCAP_R02391, A0A7K9IAI3)

Pathway: sulfate assimilation (sulfur metabolism) in Bucco capensis.
